Siroheme biosynthesis in Gluconacetobacter tumulisoli

Class: Porphyrin-containing compound metabolism. Proteins placed by automatic annotation (unreviewed entries).

Sub-pathway: precorrin-2 from uroporphyrinogen III
Step 1 of 1: uroporphyrinogen-III C-methyltransferase (EC 2.1.1.107); precorrin-2 dehydrogenase (EC 1.3.1.76); sirohydrochlorin ferrochelatase (EC 4.99.1.4). Genes: cobA (HLH28_12035, A0A7W4K8K6)
  uroporphyrinogen III + 2 S-adenosyl-L-methionine = precorrin-2 + 2 S-adenosyl-L-homocysteine + H(+) [RHEA:32459]
  precorrin-2 + NAD(+) = sirohydrochlorin + NADH + 2 H(+) [RHEA:15613]
  siroheme + 2 H(+) = sirohydrochlorin + Fe(2+) [RHEA:24360]
